A KEGG organism pathway
Organism: Sorangium cellulosum So0157-2 (Prokaryotes > Bacteria > Myxococcota > Sorangium)
Genes are placed on KEGG's reference pathway by orthology. The organism may not use every step.

Reactions:
3-Oxo-OPC8-CoA => OPC6-CoA. OPC6-CoA + Acetyl-CoA <=> CoA + 3-Oxo-OPC8-CoA (R07891, EC 2.3.1.16). Catalysed by acetyl-CoA acyltransferase: fadI (SCE1572_00285), SCE1572_43690.
3-Oxo-OPC6-CoA => OPC4-CoA. OPC4-CoA + Acetyl-CoA <=> CoA + 3-Oxo-OPC6-CoA (R07895, EC 2.3.1.16). Catalysed by acetyl-CoA acyltransferase: fadI, SCE1572_43690.
3-Oxo-OPC4-CoA => (+)-7-Isojasmonic acid CoA. (+)-7-Isojasmonic acid CoA + Acetyl-CoA <=> CoA + 3-Oxo-OPC4-CoA (R07899, EC 2.3.1.16). Catalysed by acetyl-CoA acyltransferase: fadI, SCE1572_43690.

Name of this pathway: alpha-Linolenic acid metabolism - Sorangium cellulosum So0157-2
KEGG pathway scu00592
Class: Metabolism > Lipid metabolism
